Organism: Callithrix jacchus

Receptors in cell-cell communication lists:
ITGAM: listed by ConnectomeDB2025; inferred from the human pair; PMID 9558116
ITGB2: listed by ConnectomeDB2025; inferred from the human pair; PMID 9558116
SELL: listed by ConnectomeDB2025; inferred from the human pair; PMID 10377245

Ligand: CFH